MapMan bin: RNA biosynthesis > transcriptional activation > HUA2 transcription factor
Species: Arabidopsis thaliana
Database: MapMan bin assignment (Mercator4 X4, Ensembl Plants 39)
Identifier: 15.7.52
Parent bin: RNA biosynthesis > transcriptional activation

Genes assigned to this bin (4):
- HUA2 (Tudor/PWWP/MBT domain-containing protein)
- AT5G08230 (tudor/PWWP/MBT domain protein)
- AT2G48160 (Tudor/PWWP/MBT domain-containing protein)
- AT3G63070 (Tudor/PWWP/MBT domain-containing protein)
